Mureine biosynthesis in Aquifex aeolicus VF5

Genome GCF_000008625.1 (Aquificota); 11 of 11 orthologous groups present.

- MurA, UDP-N-acetylglucosamine enolpyruvyl transferase (COG0766; EC 2.5.1.7): AQ_RS05035 (WP_010880817.1, 425 aa)
- MurB, UDP-N-acetylmuramate dehydrogenase (COG0812; 1.3.1.98): AQ_RS02075 (WP_274532228.1, 219 aa), AQ_RS02125 (WP_010880303.1, 297 aa)
- MurC, UDP-N-acetylmuramate-alanine ligase (COG0773; EC 6.3.2.8): AQ_RS05350 (WP_010880875.1, 454 aa)
- MurD, UDP-N-acetylmuramoylalanine-D-glutamate ligase (COG0771; EC 6.3.2.9): AQ_RS08120 (WP_010881357.1, 415 aa)
- MurE, UDP-N-acetylmuramyl tripeptide synthase (COG0769; EC 6.3.2.13): AQ_RS06810 (WP_164930755.1, 469 aa)
- MurF, UDP-N-acetylmuramyl pentapeptide synthase (COG0770; EC 6.3.2.10): AQ_RS03225 (WP_010880501.1, 445 aa)
- Rfe, UDP-N-acetylmuramyl pentapeptide phosphotransferase/UDP-N-acetylglucosamine-1-phosphate transferase (COG0472; EC 2.7.8.13): AQ_RS00205 (WP_010879963.1, 359 aa), AQ_RS02120 (WP_243694502.1, 281 aa)
- MurG, UDP-N-acetylglucosamine:LPS N-acetylglucosamine transferase (COG0707; EC 2.4.1.227): AQ_RS04590 (WP_010880740.1, 344 aa)
- MurI, Glutamate racemase (COG0796; EC 5.1.1.3): AQ_RS01285 (WP_010880160.1, 254 aa)
- DdlA, D-alanine-D-alanine ligase (COG1181; EC 6.3.2.4): AQ_RS02080 (WP_243694517.1, 80 aa), AQ_RS02130 (WP_243694519.1, 288 aa)
- Alr, Alanine racemase (COG0787; EC 5.1.1.1): AQ_RS07155 (WP_010881190.1, 338 aa)
